Pentose phosphate pathway in Delftia acidovorans SPH-1

Class: Carbohydrate degradation. Proteins placed by automatic annotation (unreviewed entries).

Sub-pathway: D-ribose 5-phosphate from D-ribulose 5-phosphate (non-oxidative stage)
Step 1 of 1: ribose-5-phosphate isomerase (EC 5.3.1.6). Genes: rpiA (Daci_3987, A9BWU1)
  aldehydo-D-ribose 5-phosphate = D-ribulose 5-phosphate [RHEA:14657]

Sub-pathway: D-ribulose 5-phosphate from D-glucose 6-phosphate (oxidative stage)
Step 1 of 3: glucose-6-phosphate dehydrogenase (NADP(+)) (EC 1.1.1.49); glucose-6-phosphate dehydrogenase [NAD(P)(+)] (EC 1.1.1.363). Genes: zwf (Daci_5599, A9BXF2)
  D-glucose 6-phosphate + NADP(+) = 6-phospho-D-glucono-1,5-lactone + NADPH + H(+) [RHEA:15841]
